Regulon: LOC_Os01g65080 targets
Species: Oryza sativa Japonica Group
Database: PlantRegMap
Family: C2H2
Method: promoter motif matches that lie in conserved elements or pass the FunTFBS conservation filter

Targets with a functional binding site (FunTFBS) (13):
LOC_Os03g21880, LOC_Os03g09080, LOC_Os02g42230, LOC_Os10g01670, LOC_Os11g44030, LOC_Os08g37370, LOC_Os11g16350, LOC_Os08g27672, LOC_Os01g68800, LOC_Os03g16910, LOC_Os03g52355, LOC_Os01g69010, LOC_Os01g70490

Targets with a motif in a conserved element (77):
LOC_Os05g48990, LOC_Os03g44944, LOC_Os09g27620, LOC_Os04g48720, LOC_Os04g22430, LOC_Os01g67710, LOC_Os12g02430, LOC_Os04g33660, LOC_Os01g61720, LOC_Os03g16600, LOC_Os10g02360, LOC_Os01g44110, LOC_Os08g43450, LOC_Os07g07960, LOC_Os12g34104, LOC_Os10g11240, LOC_Os01g17030, LOC_Os07g25060, LOC_Os04g53710, LOC_Os03g26010, LOC_Os02g13660, LOC_Os01g48900, LOC_Os01g07320, LOC_Os07g24940, LOC_Os04g45200,
LOC_Os07g34570, LOC_Os09g08690, LOC_Os03g21710, LOC_Os08g03360, LOC_Os10g10500, LOC_Os05g45540, LOC_Os01g62300, LOC_Os02g09670, LOC_Os10g27280, LOC_Os04g55610, LOC_Os02g14490, LOC_Os04g51800, LOC_Os10g17590, LOC_Os12g29800, LOC_Os03g58870, LOC_Os01g19390, LOC_Os04g45210, LOC_Os04g40870, LOC_Os01g13000, LOC_Os03g14100, LOC_Os02g10200, LOC_Os01g55240, LOC_Os07g20170, LOC_Os04g49110, LOC_Os04g56350,
LOC_Os08g17350, LOC_Os03g12110, LOC_Os12g24160, LOC_Os09g32972, LOC_Os08g10540, LOC_Os08g13360, LOC_Os08g27070, LOC_Os07g24830, LOC_Os03g02750, LOC_Os03g53150, LOC_Os05g04360, LOC_Os05g02490, LOC_Os03g61900, LOC_Os03g10200, LOC_Os02g52190, LOC_Os03g03520, LOC_Os03g25440, LOC_Os06g07474, LOC_Os04g41750, LOC_Os02g14530, LOC_Os01g25960, LOC_Os04g32570, LOC_Os06g25420, LOC_Os05g46260, LOC_Os01g49820,
LOC_Os07g29220, LOC_Os12g27780
